Pentose phosphate pathway in Chamaesiphon polymorphus CCALA 037

Class: Carbohydrate degradation. Proteins placed by automatic annotation (unreviewed entries).

Sub-pathway: D-ribose 5-phosphate from D-ribulose 5-phosphate (non-oxidative stage)
Step 1 of 1: ribose-5-phosphate isomerase (EC 5.3.1.6). Genes: rpiA (C7B77_17675, A0A2T1GBE9)
  aldehydo-D-ribose 5-phosphate = D-ribulose 5-phosphate [RHEA:14657]

Sub-pathway: D-glyceraldehyde 3-phosphate and beta-D-fructose 6-phosphate from D-ribose 5-phosphate and D-xylulose 5-phosphate (non-oxidative stage)
Step 2 of 3: transaldolase (EC 2.2.1.2). Genes: tal (C7B77_04710, A0A2T1GKX7)
  D-sedoheptulose 7-phosphate + D-glyceraldehyde 3-phosphate = D-erythrose 4-phosphate + beta-D-fructose 6-phosphate [RHEA:17053]

Sub-pathway: D-ribulose 5-phosphate from D-glucose 6-phosphate (oxidative stage)
Step 2 of 3: 6-phosphogluconolactonase (EC 3.1.1.31). Genes: pgl (C7B77_26450, A0A2T1FD99)
  6-phospho-D-glucono-1,5-lactone + H2O = 6-phospho-D-gluconate + H(+) [RHEA:12556]
Step 3 of 3: phosphogluconate dehydrogenase (NADP(+)-dependent, decarboxylating) (EC 1.1.1.44). Genes: C7B77_17940 (A0A2T1GB54)
  6-phospho-D-gluconate + NADP(+) = D-ribulose 5-phosphate + CO2 + NADPH [RHEA:10116]
